anteiso-branched-chain fatty acid biosynthesis in Candidatus Gallimonas gallistercoris
Subsystem of SRR22360824_bin.21 (ParkinsonLab/Chicken_microbiome), a genome-scale metabolic model of Candidatus Gallimonas gallistercoris. It holds 4 reactions and 4 genes.

1. L-Leucine:2-oxoglutarate aminotransferase, EC 2.6.1.42
   2-Oxoglutarate + L-Leucine <-> L-Glutamate + 4MOP  (cytosol)
   Genes: k141_3051_2035_923

2. L-Valine:2-oxoglutarate aminotransferase, EC 2.6.1.42
   2-Oxoglutarate + L-Valine <-> L-Glutamate + 3-Methyl-2-oxobutanoate  (cytosol)
   Genes: k141_204485_17714_18532

3. L-Isoleucine:2-oxoglutarate aminotransferase, EC 2.6.1.42
   2-Oxoglutarate + L-Isoleucine <-> L-Glutamate + 3MOP  (cytosol)
   Genes: k141_122065_148_1398

4. Dodecanoyl-[acyl-carrier-protein] hydrolase, EC 3.1.2.21
   H2O + Dodecanoyl-ACP -> H+ + ddca + ACP  (cytosol)
   Genes: k141_119254_16121_15462

Genes: k141_3051_2035_923, k141_204485_17714_18532, k141_122065_148_1398, k141_119254_16121_15462